# Mismatch repair - Mycolicibacterium poriferae
KEGG pathway mpof03430
Organism: Mycolicibacterium poriferae (Prokaryotes > Bacteria > Actinomycetota > Mycolicibacterium)
The steps and any description are KEGG's general ones. This genome's genes are matched to them by orthology.
Class: Genetic Information Processing > Replication and repair

DNA mismatch repair (MMR) is a highly conserved biological pathway that plays a key role in maintaining genomic stability. MMR corrects DNA mismatches generated during DNA replication, thereby preventing mutations from becoming permanent in dividing cells. MMR also suppresses homologous recombination and was recently shown to play a role in DNA damage signaling. Defects in MMR are associated with genome-wide instability, predisposition to certain types of cancer including HNPCC, resistance to certain chemotherapeutic agents, and abnormalities in meiosis and sterility in mammalian systems. The Escherichia coli MMR pathway has been extensively studied and is well characterized. In E. coli, the mismatch-activated MutS-MutL-ATP complex licenses MutH to incise the nearest unmethylated GATC sequence. UvrD and an exonuclease generate a gap. This gap is filled by pol III and DNA ligase. The GATC sites are then methylated by Dam. Several human MMR proteins have been identified based on their homology to E. coli MMR proteins. These include human homologs of MutS and MutL. Although E. coli MutS and MutL proteins are homodimers, human MutS and MutL homologs are heterodimers. The role of hemimethylated dGATC sites as a signal for strand discrimination is not conserved from E. coli to human. Human MMR is presumed to be nick-directed in vivo, and is thought to discriminate daughter and template strands using a strand-specific nick.

## Genes
* MPOR_20930: ATP-dependent DNA helicase [K03657; EC 5.6.2.4]
* MPOR_20980: DNA helicase [K03657; EC 5.6.2.4]
* pcrA (MPOR_50030): DNA helicase [K03657; EC 5.6.2.4]
* xseA (MPOR_46990): exodeoxyribonuclease 7 large subunit [K03601; EC 3.1.11.6]
* xseB (MPOR_47000): exodeoxyribonuclease 7 small subunit [K03602; EC 3.1.11.6]
* ssb (MPOR_05230): single-stranded DNA-binding protein [K03111]
* MPOR_42030: single-stranded DNA-binding protein [K03111]
* dnaE1 (MPOR_30900): DNA-directed DNA polymerase [K02337; EC 2.7.7.7]
* dnaN (MPOR_05650): DNA polymerase III subunit beta [K02338; EC 2.7.7.7]
* MPOR_01510: hypothetical protein [K02343; EC 2.7.7.7]
* MPOR_40710: hypothetical protein [K02340; EC 2.7.7.7]
* MPOR_00420: DNA polymerase III subunit delta' [K02341; EC 2.7.7.7]
* MPOR_01400: DNA polymerase III subunit epsilon [K02342; EC 2.7.7.7]
* MPOR_38610: hypothetical protein [K02342; EC 2.7.7.7]
* ligA (MPOR_24450): DNA ligase A [K01972; EC 6.5.1.2]
